# Polyketide sugar unit biosynthesis - Mycobacterium seoulense
KEGG pathway mseo00523
Organism: Mycobacterium seoulense (Prokaryotes > Bacteria > Actinomycetota > Mycobacterium)
Projected from a reference pathway through KEGG orthologs, so not all of it need apply to this organism.
Class: Metabolism > Metabolism of terpenoids and polyketides

dTDP-L-Rha biosynthesis, Glc-1P => dTDP-L-Rha (module M00793, complete in this genome):
(1) D-Glucose 1-phosphate => dTDP-glucose. dTTP + D-Glucose 1-phosphate <=> Diphosphate + dTDP-glucose (R02328, EC 2.7.7.24). Catalysed by glucose-1-phosphate thymidylyltransferase: rmlA (MSEO_44580).
(2) dTDP-glucose => dTDP-4-oxo-6-deoxy-D-glucose. dTDP-glucose <=> dTDP-4-oxo-6-deoxy-D-glucose + H2O (R06513, EC 4.2.1.46). Catalysed by dTDP-glucose 4,6-dehydratase: rmlB1 (MSEO_49130).
(3) dTDP-4-oxo-6-deoxy-D-glucose <=> dTDP-4-dehydro-beta-L-rhamnose (R06514, EC 5.1.3.13). Catalysed by dTDP-4-dehydrorhamnose 3,5-epimerase: MSEO_28070, rmlC (MSEO_49120).
(4) dTDP-4-dehydro-beta-L-rhamnose => dTDP-L-rhamnose. dTDP-L-rhamnose + NADP+ <=> dTDP-4-dehydro-beta-L-rhamnose + NADPH + H+ (R02777, EC 1.1.1.133). Catalysed by dTDP-4-dehydrorhamnose reductase: rmlD (MSEO_51070).

Further reactions:
* dTDP-6-deoxy-beta-L-talose <=> dTDP-L-rhamnose (R10279, EC 5.1.3.25). Catalysed by dTDP-L-rhamnose 4-epimerase: MSEO_10030, galE3 (MSEO_46800).

Modules complete in this genome:
* dTDP-L-Rha biosynthesis, Glc-1P => dTDP-L-Rha (M00793)
